Pathway: Lysine biosynthesis - Mycolicibacterium tokaiense
KEGG pathway mty00300
Organism: Mycolicibacterium tokaiense (Prokaryotes > Bacteria > Actinomycetota > Mycolicibacterium)
Projected from a reference pathway through KEGG orthologs, so not all of it need apply to this organism.
Class: Metabolism > Amino acid metabolism

[Lysine biosynthesis, succinyl-DAP pathway, aspartate => lysine (module M00016, complete in this genome)]
1) L-Aspartate => 4-Phospho-L-aspartate. ATP + L-Aspartate <=> ADP + 4-Phospho-L-aspartate (R00480, EC 2.7.2.4). Catalysed by aspartate kinase: ask (MTOK_19720).
2) 4-Phospho-L-aspartate => L-Aspartate 4-semialdehyde. L-Aspartate 4-semialdehyde + Orthophosphate + NADP+ <=> 4-Phospho-L-aspartate + NADPH + H+ (R02291, EC 1.2.1.11). Catalysed by aspartate-semialdehyde dehydrogenase: asd (MTOK_19730).
3) L-Aspartate 4-semialdehyde => (2S,4S)-4-Hydroxy-2,3,4,5-tetrahydrodipicolinate. L-Aspartate 4-semialdehyde + Pyruvate <=> (2S,4S)-4-Hydroxy-2,3,4,5-tetrahydrodipicolinate + H2O (R10147, EC 4.3.3.7). Catalysed by 4-hydroxy-tetrahydrodipicolinate synthase: dapA_1 (MTOK_20990), dapA_2 (MTOK_41420).
4) (2S,4S)-4-Hydroxy-2,3,4,5-tetrahydrodipicolinate => 2,3,4,5-Tetrahydrodipicolinate. 2,3,4,5-Tetrahydrodipicolinate + NAD+ + H2O <=> (2S,4S)-4-Hydroxy-2,3,4,5-tetrahydrodipicolinate + NADH + H+ (R04198, EC 1.17.1.8). Catalysed by 4-hydroxy-tetrahydrodipicolinate reductase: dapB_3 (MTOK_41260), dapB_6 (MTOK_60750). Alternatively: 2,3,4,5-Tetrahydrodipicolinate + NADP+ + H2O <=> (2S,4S)-4-Hydroxy-2,3,4,5-tetrahydrodipicolinate + NADPH + H+ (R04199, EC 1.17.1.8). Catalysed by 4-hydroxy-tetrahydrodipicolinate reductase: dapB_3, dapB_6.
5) 2,3,4,5-Tetrahydrodipicolinate => N-Succinyl-2-L-amino-6-oxoheptanedioate. Succinyl-CoA + 2,3,4,5-Tetrahydrodipicolinate + H2O <=> CoA + N-Succinyl-2-L-amino-6-oxoheptanedioate (R04365, EC 2.3.1.117). Catalysed by 2,3,4,5-tetrahydropyridine-2,6-dicarboxylate N-succinyltransferase: dapD (MTOK_03340).
6) N-Succinyl-2-L-amino-6-oxoheptanedioate <=> N-Succinyl-LL-2,6-diaminoheptanedioate. N-Succinyl-LL-2,6-diaminoheptanedioate + 2-Oxoglutarate <=> N-Succinyl-2-L-amino-6-oxoheptanedioate + L-Glutamate (R04475, EC 2.6.1.17). Catalysed by acetylornithine/N-succinyldiaminopimelate aminotransferase: argD (MTOK_51240); N-succinyldiaminopimelate aminotransferase: MTOK_25090.
7) N-Succinyl-LL-2,6-diaminoheptanedioate => LL-2,6-Diaminoheptanedioate. N-Succinyl-LL-2,6-diaminoheptanedioate + H2O <=> Succinate + LL-2,6-Diaminoheptanedioate (R02734, EC 3.5.1.18). Catalysed by succinyl-diaminopimelate desuccinylase: dapE (MTOK_03330), argE (MTOK_30670).
8) LL-2,6-Diaminoheptanedioate <=> meso-2,6-Diaminoheptanedioate (R02735, EC 5.1.1.7). Catalysed by diaminopimelate epimerase: dapF (MTOK_41710).
9) meso-2,6-Diaminoheptanedioate => L-Lysine. meso-2,6-Diaminoheptanedioate <=> L-Lysine + CO2 (R00451, EC 4.1.1.20). Catalysed by diaminopimelate decarboxylase: lysA_1 (MTOK_01440), lysA_2 (MTOK_06790).

[Further reactions]
* meso-2,6-Diaminoheptanedioate => UDP-N-acetylmuramoyl-L-alanyl-gamma-D-glutamyl-meso-2,6-diaminopimelate. ATP + UDP-N-acetylmuramoyl-L-alanyl-D-glutamate + meso-2,6-Diaminoheptanedioate <=> ADP + Orthophosphate + UDP-N-acetylmuramoyl-L-alanyl-gamma-D-glutamyl-meso-2,6-diaminopimelate (R02788, EC 6.3.2.13). Catalysed by UDP-N-acetylmuramoyl-L-alanyl-D-glutamate--2,6-diaminopimelate ligase: murE (MTOK_54770).
* UDP-N-acetylmuramoyl-L-alanyl-gamma-D-glutamyl-meso-2,6-diaminopimelate => UDP-N-acetylmuramoyl-L-alanyl-D-glutamyl-6-carboxy-L-lysyl-D-alanyl-D-alanine. ATP + UDP-N-acetylmuramoyl-L-alanyl-gamma-D-glutamyl-meso-2,6-diaminopimelate + D-Alanyl-D-alanine <=> ADP + Orthophosphate + UDP-N-acetylmuramoyl-L-alanyl-D-glutamyl-6-carboxy-L-lysyl-D-alanyl-D-alanine (R04617, EC 6.3.2.10). Catalysed by UDP-N-acetylmuramoyl-tripeptide--D-alanyl-D-alanine ligase: murF (MTOK_54760).
* L-Homoserine <=> L-Aspartate 4-semialdehyde. L-Homoserine + NAD+ <=> L-Aspartate 4-semialdehyde + NADH + H+ (R01773, EC 1.1.1.3). Catalysed by homoserine dehydrogenase: hom (MTOK_01430).
* L-Homoserine <=> L-Aspartate 4-semialdehyde. L-Homoserine + NADP+ <=> L-Aspartate 4-semialdehyde + NADPH + H+ (R01775, EC 1.1.1.3). Catalysed by homoserine dehydrogenase: hom.

[Modules complete in this genome]
* Lysine biosynthesis, succinyl-DAP pathway, aspartate => lysine (M00016)
